MapMan bin: Lipid metabolism > lipid degradation > fatty acid degradation > core beta-oxidation > acyl CoA oxidase (ACX)
Species: Anthoceros agrestis
Database: MapMan bin assignment (PLAZA 5.0)
Identifier: 5.7.3.2.1
Parent bin: Lipid metabolism > lipid degradation > fatty acid degradation > core beta-oxidation

Genes assigned to this bin (3):
- AagrBONN_evm.TU.Sc2ySwM_117.114
- AagrBONN_evm.TU.Sc2ySwM_228.349
- AagrBONN_evm.TU.Sc2ySwM_362.999
